Organism: Danio rerio

Inferred computationally, by protein orthology, from the curated human pathway; names of forms and residue numbers follow that pathway's proteins.

Steps in order:

Reaction 1: UPF1 binds an mRNP with a termination codon preceding an Exon Junction Complex
Inputs: SMG1:SMG8:SMG9 Complex + UPF1 + Translated mRNA Complex with Premature Termination Codon Preceding Exon Junction
Outputs: SMG1:UPF1:EJC:Translated mRNP
Takes place in: cytosol
Where:
  SMG1:SMG8:SMG9 Complex = complex of SMG9, SMG1, SMG8
  Translated mRNA Complex with Premature Termination Codon Preceding Exon Junction = complex of 80S ribosome, mRNA Complex with a Premature Termination Codon Preceding an Exon Junction, Exon Junction:UPF2:UPF3 Complex, etf1b, eRF3:GDP, Ghost homologue of tRNA
  80S ribosome = complex of 60S ribosomal complex, 40S ribosomal complex
  60S ribosomal complex = complex of RPL18A, Ghost homologue of 28S rRNA, RPL22,RPL22L1, ubc(77-128), Ghost homologue of RPL37A, RPL31, RPL3, RPL36, RPLP1, RPL8, RPL11, RPL17, RPL27, Ghost homologue of RPL27A, rplp2b, RPL30, RPL24, RPL14, Ghost homologue of RPL41, RPL7, RPL32, RPL38, RPL12, RPL35A, RPL36A, RPL29, Ghost homologue of 5S rRNA, RPLP0, RPL18, RPL35, RPL26, RPL34, RPL39, RPL6, RPL10A, RPL15, RPL13A, rpl5b, RPL10, RPL23A, RPL4, Ghost homologue of RPL37, Ghost homologue of 5.8S rRNA, RPL19, RPL21, RPL28, Ghost homologue of RPL9, RPL7A, RPL13, RPL23
  RPL22,RPL22L1 = any of RPL22, rpl22l1
  40S ribosomal complex = complex of RPS15A, RPS19, RPS5, RPS23, RPS9, RPS15, RPS20, RPS27,RPS27L, RPS29, Homologues of RPS26, RPS7, RPS2(1-293), RPS25, RPS6, Ghost homologue of FAU, RPS3A, RPS10, RPS16, RPS21, Ghost homologue of RPS24, RPS11, RPS12, RPS3, RPSA, RPS14, RPS27A(77-156), RPS13, Ghost homologue of 18S rRNA, RPS4X, rps8b, RPS17 (zgc:114188), RPS28, RPS18
  RPS27,RPS27L = any of rps27.2, RPS27L
  Homologues of RPS26 = any of RPS26, rps26l
  mRNA Complex with a Premature Termination Codon Preceding an Exon Junction = complex of mRNA with premature termination codon preceding exon junction, Ghost homologue of EIF4G1, pabpc1a, Cap Binding Complex (CBC)
  Cap Binding Complex (CBC) = complex of NCBP2, Ghost homologue of NCBP1
  Exon Junction:UPF2:UPF3 Complex = complex of Core Exon Junction Complex (Core EJC), Ghost homologue of UPF2, RNPS1, UPF3
  Core Exon Junction Complex (Core EJC) = complex of CASC3, Magoh-Y14 complex, EIF4A3(2-411)
  Magoh-Y14 complex = complex of MAGOH, RBM8A
  UPF3 = any of UPF3A, UPF3B
  eRF3:GDP = complex of GDP, eRF3
  eRF3 = any of gspt1l(1-499), Homologues of GSPT2
  Homologues of GSPT2 = any of gspt1, gspt1l(1-628)
  SMG1:UPF1:EJC:Translated mRNP = complex of SMG1:SMG8:SMG9 Complex, UPF1, Translated mRNA Complex with Premature Termination Codon Preceding Exon Junction
References, PMID: 18524595, 17363904, 11546874, 16186820, 19556969, 15034551, 19478851, 19859661, 16209946, 19359157, 18066079, 11532962, 16452507, 19417104, 12718880, 18423202, 19909264, 17352659, 19503078, 16601204, 17803942, 14973490, 20479275, 11551508, 21419344, 20691628, 18256688, 18657639
Leads to: step 2

Reaction 2: SMG1 phosphorylates UPF1 (enhanced by Exon Junction Complex)
Inputs: SMG1:UPF1:EJC:Translated mRNP + 4 ATP
Outputs: SMG1:Phosphorylated UPF1:EJC:Translated mRNP + 4 ADP
Takes place in: cytosol
Catalyst: SMG1:UPF1:EJC:Translated mRNP, protein serine/threonine kinase activity (active unit: SMG1) (EC 2.7.11.-)
Where:
  SMG1:Phosphorylated UPF1:EJC:Translated mRNP = complex of SMG1:SMG8:SMG9 Complex, p-4S-UPF1 (upf1), Translated mRNA Complex with Premature Termination Codon Preceding Exon Junction
  p-4S-UPF1 (upf1): with O-phospho-L-serine at 1089, O-phospho-L-serine at 1107, O-phospho-L-serine at 1084, O-phospho-L-serine at 1127
References, PMID: 11331269, 16452507, 19417104, 14636577, 20817927, 19359157, 11544179
Leads to: step 3

Reaction 3: p-4S-UPF1 recruits SMG5, SMG7, SMG6, PNRC2, DCP1A, and PP2A
Inputs: DCP1A + SMG1:Phosphorylated UPF1:EJC:Translated mRNP + SMG6 + SMG5 + PNRC2 + SMG7 + PP2A (Aalpha:B55alpha:Calpha)
Outputs: Phosphorylated UPF1:SMG5:SMG7:SMG6:PP2A:Translated mRNP
Takes place in: cytosol
Where:
  PP2A (Aalpha:B55alpha:Calpha) = complex of Homologues of PPP2R1A, ppp2caa, ppp2r2ab
  Homologues of PPP2R1A = any of ppp2r1ba(2-589), ppp2r1bb
  Phosphorylated UPF1:SMG5:SMG7:SMG6:PP2A:Translated mRNP = complex of UPF3A, SMG6, SMG5, p-4S-UPF1 (upf1), Translated mRNA Complex with Premature Termination Codon Preceding Exon Junction, SMG7, PP2A (Aalpha:B55alpha:Calpha)
References, PMID: 14636577, 20023408, 19150429, 15546618, 18423202, 17053788, 17893241, 23085078, 12554878, 23234702, 15721257, 19060897, 20930030
Leads to: step 4

Reaction 4: SMG6 hydrolyzes mRNA with premature termination codon
Inputs: Phosphorylated UPF1:SMG5:SMG7:SMG6:PP2A:Translated mRNP
Outputs: mRNA Cleaved by SMG6
Takes place in: cytosol
Catalyst: Phosphorylated UPF1:SMG5:SMG7:SMG6:PP2A:Translated mRNP, RNA endonuclease activity (active unit: SMG6)
Where:
  mRNA Cleaved by SMG6 = complex of 3' Fragment of Cleaved mRNA, SMG6, SMG5, p-4S-UPF1 (upf1), Ghost homologue of EIF4G1, pabpc1a, 5' Fragment of Cleaved mRNA, SMG7, Cap Binding Complex (CBC), PP2A (Aalpha:B55alpha:Calpha)
References, PMID: 17053788, 18974281, 19060897

Participating genes (100): F1QFV6, casc3, dcp1a, eif4a3, etf1b, gspt1, gspt1l, magoh, ncbp2, pabpc1a, pnrc2, ppp2caa, ppp2r1ba, ppp2r1bb, ppp2r2ab, rbm8a, rnps1, rpl10, rpl10a, rpl11, rpl12, rpl13, rpl13a, rpl14, rpl15, rpl17, rpl18, rpl18a, rpl19, rpl21, rpl22, rpl22l1, rpl23, rpl23a, rpl24, rpl26, rpl27, rpl29, rpl3, rpl30, rpl31, rpl32, rpl34, rpl35, rpl35a, rpl36, rpl36a, rpl38, rpl39, rpl4, rpl5b, rpl6, rpl7, rpl7a, rpl8, rplp0, rplp1, rplp2b, rps10, rps11, rps12, rps13, rps14, rps15, rps15a, rps16, rps18, rps19, rps2, rps20, rps21, rps23, rps25, rps26, rps26l, rps27.2, rps27a, rps27l, rps28, rps29, rps3, rps3a, rps4x, rps5, rps6, rps7, rps8b, rps9, rpsa, smg1, smg5, smg6, smg7, smg8, smg9, ubc, upf1, upf3a, upf3b, zgc:114188

Name of the pathway: Nonsense Mediated Decay (NMD) enhanced by the Exon Junction Complex (EJC)
Reactome R-DRE-975957

Parent pathway: Nonsense-Mediated Decay (NMD)

References, PMID: 19859661, 20795950, 19410547, 19359157, 21496649, 17671086, 17352659, 17531985